# Cysteine and methionine metabolism - Mycobacterium heckeshornense
KEGG pathway mhek00270
Organism: Mycobacterium heckeshornense (Prokaryotes > Bacteria > Actinomycetota > Mycobacterium)
Genes are placed on KEGG's reference pathway by orthology. The organism may not use every step.
Class: Metabolism > Amino acid metabolism

## Methionine biosynthesis, aspartate => homoserine => methionine (module M00017, complete in this genome)
1. L-Aspartate => 4-Phospho-L-aspartate. ATP + L-Aspartate <=> ADP + 4-Phospho-L-aspartate (R00480, EC 2.7.2.4). Catalysed by aspartate kinase: ask (JMUB5695_00308).
2. 4-Phospho-L-aspartate => L-Aspartate 4-semialdehyde. L-Aspartate 4-semialdehyde + Orthophosphate + NADP+ <=> 4-Phospho-L-aspartate + NADPH + H+ (R02291, EC 1.2.1.11). Catalysed by aspartate-semialdehyde dehydrogenase: asd (JMUB5695_00309).
3. L-Aspartate 4-semialdehyde <=> L-Homoserine. L-Homoserine + NAD+ <=> L-Aspartate 4-semialdehyde + NADH + H+ (R01773, EC 1.1.1.3). Catalysed by homoserine dehydrogenase: hom (JMUB5695_01688). Alternatively: L-Homoserine + NADP+ <=> L-Aspartate 4-semialdehyde + NADPH + H+ (R01775, EC 1.1.1.3). Catalysed by homoserine dehydrogenase: hom.
4. L-Homoserine <=> O-Succinyl-L-homoserine. Succinyl-CoA + L-Homoserine <=> CoA + O-Succinyl-L-homoserine (R01777, EC 2.3.1.46). Catalysed by homoserine O-acetyltransferase/O-succinyltransferase: metX (JMUB5695_03749).
5. O-Succinyl-L-homoserine => L-Cystathionine. O-Succinyl-L-homoserine + L-Cysteine <=> L-Cystathionine + Succinate (R03260, EC 2.5.1.48). Catalysed by cystathionine gamma-synthase: metB (JMUB5695_01318).
6. From the product of step 3: L-Homoserine => O-Phospho-L-homoserine. ATP + L-Homoserine <=> ADP + O-Phospho-L-homoserine (R01771, EC 2.7.1.39). Catalysed by homoserine kinase: thrB (JMUB5695_01690).
7. O-Phospho-L-homoserine => L-Cystathionine. Reaction R13363. No gene is listed for this step.
8. L-Cystathionine => L-Homocysteine. L-Cystathionine + H2O <=> L-Homocysteine + Ammonia + Pyruvate (R01286, EC 4.4.1.13). Catalysed by cysteine-S-conjugate beta-lyase: JMUB5695_01636.
9. L-Homocysteine => L-Methionine. 5-Methyltetrahydrofolate + L-Homocysteine <=> Tetrahydrofolate + L-Methionine (R00946, EC 2.1.1.13). Catalysed by 5-methyltetrahydrofolate--homocysteine methyltransferase: metH (JMUB5695_02238). Alternatively: 5-Methyltetrahydropteroyltri-L-glutamate + L-Homocysteine <=> Tetrahydropteroyltri-L-glutamate + L-Methionine (R04405, EC 2.1.1.14). Catalysed by 5-methyltetrahydropteroyltriglutamate--homocysteine methyltransferase: metE (JMUB5695_01385).

## Methionine degradation (module M00035, partly present)
1. L-Methionine => S-Adenosyl-L-methionine. Orthophosphate + Diphosphate + S-Adenosyl-L-methionine <=> ATP + L-Methionine + H2O (R00177, EC 2.5.1.6). Catalysed by S-adenosylmethionine synthetase: metK (JMUB5695_02875).
2. S-Adenosyl-L-methionine => S-Adenosyl-L-homocysteine. Reaction R04858. No gene is listed for this step.
3. S-Adenosyl-L-homocysteine => L-Homocysteine. S-Adenosyl-L-homocysteine + H2O <=> Adenosine + L-Homocysteine (R00192, EC 3.13.2.1). Catalysed by adenosylhomocysteinase: ahcY (JMUB5695_03641).
4. L-Serine + L-Homocysteine => L-Cystathionine. L-Serine + L-Homocysteine <=> L-Cystathionine + H2O (R01290, EC 4.2.1.22). Catalysed by cystathionine beta-synthase: cbs (JMUB5695_01315).

## Further reactions
  5'-Methylthioadenosine => 5-Methylthio-D-ribose. 5'-Methylthioadenosine + H2O <=> Adenine + 5-Methylthio-D-ribose (R01401, EC 3.2.2.9). Catalysed by adenosylhomocysteine nucleosidase: mtnN (JMUB5695_02349).
  5'-Methylthioadenosine => S-Methyl-5-thio-D-ribose 1-phosphate. 5'-Methylthioadenosine + Orthophosphate <=> Adenine + S-Methyl-5-thio-D-ribose 1-phosphate (R01402, EC 2.4.2.28). Catalysed by 5'-methylthioadenosine phosphorylase: mtnP (JMUB5695_04113); purine-nucleoside/S-methyl-5'-thioadenosine phosphorylase / adenosine deaminase: JMUB5695_02209.
  S-Methyl-5-thio-D-ribose 1-phosphate <=> S-Methyl-5-thio-D-ribulose 1-phosphate (R04420, EC 5.3.1.23). Catalysed by methylthioribose-1-phosphate isomerase: MRI1 (JMUB5695_02278).
  2,3-Diketo-5-methylthiopentyl-1-phosphate => 1,2-Dihydroxy-5-(methylthio)pent-1-en-3-one. 2,3-Diketo-5-methylthiopentyl-1-phosphate + H2O <=> 1,2-Dihydroxy-5-(methylthio)pent-1-en-3-one + Orthophosphate (R07395, EC 3.1.3.77). Catalysed by enolase-phosphatase E1: mtnC (JMUB5695_02280).
  1,2-Dihydroxy-5-(methylthio)pent-1-en-3-one => 4-Methylthio-2-oxobutanoic acid. 1,2-Dihydroxy-5-(methylthio)pent-1-en-3-one + Oxygen <=> 4-Methylthio-2-oxobutanoic acid + Formate (R07364, EC 1.13.11.54). Catalysed by 1,2-dihydroxy-3-keto-5-methylthiopentene dioxygenase: mtnD (JMUB5695_02279).
  S-Adenosyl-L-homocysteine => S-Ribosyl-L-homocysteine. S-Adenosyl-L-homocysteine + H2O <=> S-Ribosyl-L-homocysteine + Adenine (R00194, EC 3.2.2.9). Catalysed by adenosylhomocysteine nucleosidase: mtnN.
  O-Acetyl-L-serine + Hydrogen sulfide => L-Cysteine. O-Acetyl-L-serine + Hydrogen sulfide <=> L-Cysteine + Acetate (R00897, EC 2.5.1.47). Catalysed by cysteine synthase: JMUB5695_00348.
  1,2-Dihydroxy-5-(methylthio)pent-1-en-3-one => 3-(Methylthio)propanoate. 1,2-Dihydroxy-5-(methylthio)pent-1-en-3-one + Oxygen <=> 3-(Methylthio)propanoate + Formate + CO (R07363, EC 1.13.11.53). Catalysed by 1,2-dihydroxy-3-keto-5-methylthiopentene dioxygenase: mtnD.
  L-Homocysteine => L-Methionine. S-Methyl-L-methionine + L-Homocysteine <=> 2 L-Methionine (R11063, EC 2.1.1.10). Catalysed by homocysteine S-methyltransferase: mmuM (JMUB5695_01905).
  L-Homoserine => O-Acetyl-L-homoserine. Acetyl-CoA + L-Homoserine <=> CoA + O-Acetyl-L-homoserine (R01776, EC 2.3.1.31). Catalysed by homoserine O-acetyltransferase/O-succinyltransferase: metX.
  O-Acetyl-L-homoserine => L-Homocysteine. O-Acetyl-L-homoserine + Thiosulfate + Thioredoxin + H+ <=> L-Homocysteine + Sulfite + Thioredoxin disulfide + Acetate (R02026). Catalysed by cystathionine gamma-synthase: metB.
  O-Acetyl-L-homoserine => L-Cystathionine. O-Acetyl-L-homoserine + L-Cysteine <=> L-Cystathionine + Acetate (R03217, EC 2.5.1.48). Catalysed by cystathionine gamma-synthase: metB.
  O-Succinyl-L-homoserine => 2-Oxobutanoate. O-Succinyl-L-homoserine + H2O <=> 2-Oxobutanoate + Succinate + Ammonia (R00999, EC 2.5.1.48). Catalysed by cystathionine gamma-synthase: metB.
  2-Oxobutanoate <=> (S)-2-Aminobutanoate. (S)-2-Aminobutanoate + 2-Oxoglutarate <=> 2-Oxobutanoate + L-Glutamate (R10991, EC 2.6.1.42). Catalysed by branched-chain amino acid aminotransferase: ilvE (JMUB5695_02145).
  (S)-2-Aminobutanoate => gamma-L-Glutamyl-L-2-aminobutyrate. ATP + L-Glutamate + (S)-2-Aminobutanoate <=> ADP + Orthophosphate + gamma-L-Glutamyl-L-2-aminobutyrate (R10993, EC 6.3.2.2). Catalysed by glutamate---cysteine ligase: egtA (JMUB5695_00319).
  O-Succinyl-L-homoserine => L-Homocysteine. O-Succinyl-L-homoserine + Hydrogen sulfide <=> L-Homocysteine + Succinate (R01288, EC 2.5.1.48, 2.5.1.-). Catalysed by cystathionine gamma-synthase: metB; O-succinylhomoserine sulfhydrylase: metZ (JMUB5695_04311).
  L-Cysteine <=> Pyruvate. L-Cysteine + H2O <=> Hydrogen sulfide + Pyruvate + Ammonia (R00782, EC 4.4.1.13). Catalysed by cysteine-S-conjugate beta-lyase: JMUB5695_01636.
  Mercaptopyruvate => Pyruvate. Mercaptopyruvate + Thioredoxin <=> Hydrogen sulfide + Pyruvate + Thioredoxin disulfide (R03105, EC 2.8.1.2). Catalysed by thiosulfate/3-mercaptopyruvate sulfurtransferase: cysA3 (JMUB5695_00649), sseB (JMUB5695_02350), sseA (JMUB5695_03689).
  L-Cystine => Thiocysteine. L-Cystine + H2O <=> Pyruvate + Ammonia + Thiocysteine (R02408, EC 4.4.1.13). Catalysed by cysteine-S-conjugate beta-lyase: JMUB5695_01636.
  O-Phospho-L-serine <=> 3-Phosphonooxypyruvate. O-Phospho-L-serine + 2-Oxoglutarate <=> 3-Phosphonooxypyruvate + L-Glutamate (R04173, EC 2.6.1.52). Catalysed by phosphoserine aminotransferase: serC (JMUB5695_01100).
  3-Phosphonooxypyruvate <=> 3-Phospho-D-glycerate. 3-Phospho-D-glycerate + NAD+ <=> 3-Phosphonooxypyruvate + NADH + H+ (R01513, EC 1.1.1.95). Catalysed by D-3-phosphoglycerate dehydrogenase / 2-oxoglutarate reductase: serA_1 (JMUB5695_02461), serA_2 (JMUB5695_03365), serA2 (JMUB5695_03861).
  O-Phospho-L-serine => L-Cysteine. O-Phospho-L-serine + Hydrogen sulfide <=> L-Cysteine + Orthophosphate (R07274, EC 2.5.1.47). Catalysed by cysteine synthase: JMUB5695_00348.
  (2R)-3-Sulfolactate <=> 3-Sulfopyruvate. (2R)-3-Sulfolactate + NAD+ <=> 3-Sulfopyruvate + NADH + H+ (R07136, EC 1.1.1.37). Catalysed by malate dehydrogenase: mdh (JMUB5695_01614).

## Modules complete in this genome
  Methionine biosynthesis, aspartate => homoserine => methionine (M00017)
